# Streptococcus agalactiae GBS-M002

Carbohydrate-active enzymes of this genome, by CAZy family (locus or protein name [GenBank protein]).
Taxonomy ID: 1311
Lineage: cellular organisms; Bacteria; Bacillati; Bacillota; Bacilli; Lactobacillales; Streptococcaceae; Streptococcus
Glycoside Hydrolases (GH) in 21 proteins; GlycosylTransferases (GT) in 35 proteins; Polysaccharide Lyases (PL) in 1 proteins; Carbohydrate Esterases (CE) in 3 proteins; Carbohydrate-Binding Modules (CBM) in 8 proteins

GH1
  AV644_04340 [APS24880.1]
  AV644_05705 [APS25145.1]
GH2
  AV644_03885 [APS24792.1]
GH3
  AV644_03920 [APS24798.1]
GH13
  AV644_09230 [APS25814.1]
  AV644_01225 [APS24310.1]
  AV644_03935 [APS24801.1]
GH23
  AV644_09580 [APS25879.1]
  AV644_05555 [APS25118.1]
GH25
  AV644_04165 [APS24845.1]
GH32
  AV644_08235 [APS25624.1]
GH33
  AV644_09270 [APS25822.1]
GH36
  AV644_02680 [APS24559.1]
GH73
  AV644_00715 [APS24215.1]
  AV644_09170 [APS25803.1]
GH77
  AV644_07095 [APS25403.1]
GH88
  AV644_09125 [APS25794.1]
GHnc
  AV644_10345 [APS26025.1]
GT1
  AV644_03750 [APS24765.1]
  AV644_06050 (fragment) [APS25206.1]
  AV644_06055 (fragment) [APS25207.1]
GT2
  AV644_06035 [APS25203.1]
  AV644_07015 [APS25388.1]
  AV644_06040 [APS25204.1]
  AV644_07175 [APS25419.1]
  AV644_07010 [APS25387.1]
  AV644_06960 [APS25378.1]
  AV644_07290 [APS25441.1]
  AV644_06980 [APS25382.1]
  AV644_02515 [APS24529.1]
  AV644_06975 [APS25381.1]
  AV644_07585 [APS25499.1]
GT4
  AV644_03940 [APS24802.1]
  AV644_06955 [APS25377.1]
  AV644_07140 [APS25412.1]
  AV644_03945 [APS24803.1]
  AV644_07020 [APS25389.1]
GT5
  AV644_04660 [APS24943.1]
GT8
  AV644_07190 [APS25422.1]
  AV644_04440 [APS24900.1]
  AV644_07180 [APS25420.1]
  AV644_07135 [APS25411.1]
  AV644_07185 [APS25421.1]
GT28
  AV644_02885 [APS24597.1]
GT35
  AV644_07090 [APS25402.1]
GT51
  AV644_01065 [APS24278.1]
  AV644_01865 [APS24418.1]
  AV644_09840 [APS25929.1]
GT100
  AV644_06030 [APS26075.1]
GT101
  AV644_07170 [APS25418.1]
GT113
  AV644_07195 [APS25423.1]
GT119
  AV644_04190 [APS24850.1]
  AV644_03275 [APS24672.1]
PL12
  AV644_09105 [APS25790.1]
CE4
  AV644_04500 [APS24912.1]
CE7
  AV644_00370 [APS24166.1]
CE9
  AV644_01705 [APS24386.1]
CBM41+CBM41+CBM48+GH13
  AV644_06280 [APS25249.1]
CBM41+CBM48+GH13
  AV644_04640 [APS24940.1]
CBM48+GH13
  AV644_04645 [APS24941.1]
CBM50
  AV644_03550 [APS24726.1]
  AV644_00325 [APS24157.1]
  AV644_10350 [APS26026.1]